5-phospho-alpha-D-ribose 1-diphosphate biosynthesis in Pseudomonas mucidolens

Class: Metabolic intermediate biosynthesis. Proteins placed by automatic annotation (unreviewed entries).

Sub-pathway: 5-phospho-alpha-D-ribose 1-diphosphate from D-ribose 5-phosphate (route I)
Step 1 of 1: ribose-phosphate diphosphokinase (EC 2.7.6.1). Genes: prs (SAMN05216202_3694, A0A1H2NGR9)
  D-ribose 5-phosphate + ATP = 5-phospho-alpha-D-ribose 1-diphosphate + AMP + H(+) [RHEA:15609]

Sub-pathway: 5-phospho-alpha-D-ribose 1-diphosphate from D-ribose 5-phosphate (route II)
Step 3 of 3: ribose 1,5-bisphosphate phosphokinase (EC 2.7.4.23). Genes: phnN (SAMN05216202_0806, A0A1H2M0C9)
  alpha-D-ribose 1,5-bisphosphate + ATP = 5-phospho-alpha-D-ribose 1-diphosphate + ADP [RHEA:20109]
